Gut microbiome atlas model msp_0678: Pantothenate and CoA biosynthesis
Organism: unclassified Ruminococcaceae (metagenomic species pangenome msp_0678)
9 reactions.
The model file names no subsystems; reactions are grouped by the subsystem or pathway that their identifiers have in BiGG, VMH, KEGG or MetaCyc, so a group may be only a fragment of its pathway.

1. 2-Acetolactate pyruvate-lyase (carboxylating), EC 2.2.1.6, 4.1.3.18
   2 Pyruvate + H+ => CO2 + ALCTT  (cytosol)

2. ATP:pantothenate 4'-phosphotransferase, EC 2.7.1.33, 2.7.1.34
   ATP + Pantetheine => ADP + Phosphopantetheine  (cytosol)

3. ATP:pantetheine-4'-phosphate adenylyltransferase, EC 2.7.7.3
   ATP + Phosphopantetheine <=> PPi + Dephospho-CoA  (cytosol)

4. ATP:dephospho-CoA 3'-phosphotransferase, EC 2.7.1.24
   ATP + Dephospho-CoA => ADP + CoA  (cytosol)

5. ATP:pantothenate 4'-phosphotransferase, EC 2.7.1.33
   ATP + N-Pantothenoylcysteine <=> ADP + (R)-4'-Phosphopantothenoyl-L-cysteine  (cytosol)

6. N-[(R)-4'-Phosphopantothenoyl]-L-cysteine carboxy-lyase, EC 4.1.1.36
   H+ + (R)-4'-Phosphopantothenoyl-L-cysteine => CO2 + Phosphopantetheine  (cytosol)

7. CoA:apo-[acyl-carrier-protein] pantetheinephosphotransferase, EC 2.7.8.7
   CoA + apo-ACP => Adenosine 3-5-bisphosphate + ACP  (cytosol)

8. ATP:pantothenate 4'-phosphotransferase, EC 2.7.1.33
   ATP + PAN => ADP + 4-phosphopantothenate  (cytosol)

9. phosphopantothenate-cysteine ligase, EC 6.3.2.5
   CTP + L-Cysteine + 4-phosphopantothenate => PPi + CMP + (R)-4'-Phosphopantothenoyl-L-cysteine  (cytosol)